Pentose phosphate pathway in [Borrelia] finlandensis

Class: Carbohydrate degradation. Proteins placed by automatic annotation (unreviewed entries).

Sub-pathway: D-ribose 5-phosphate from D-ribulose 5-phosphate (non-oxidative stage)
Step 1 of 1: ribose-5-phosphate isomerase (EC 5.3.1.6). Genes: rpiA (BSV1_0684, A0A826GWP2)
  aldehydo-D-ribose 5-phosphate = D-ribulose 5-phosphate [RHEA:14657]

Sub-pathway: D-ribulose 5-phosphate from D-glucose 6-phosphate (oxidative stage)
Step 1 of 3: glucose-6-phosphate dehydrogenase (NADP(+)) (EC 1.1.1.49); glucose-6-phosphate dehydrogenase [NAD(P)(+)] (EC 1.1.1.363). Genes: zwf (BSV1_0664, A0A826H3L8)
  D-glucose 6-phosphate + NADP(+) = 6-phospho-D-glucono-1,5-lactone + NADPH + H(+) [RHEA:15841]
Step 2 of 3: 6-phosphogluconolactonase (EC 3.1.1.31). Genes: BSV1_0234 (A0A826GQ14)
  6-phospho-D-glucono-1,5-lactone + H2O = 6-phospho-D-gluconate + H(+) [RHEA:12556]
Step 3 of 3: phosphogluconate dehydrogenase (NADP(+)-dependent, decarboxylating) (EC 1.1.1.44). Genes: gnd (BSV1_0580, A0A826HDM6)
  6-phospho-D-gluconate + NADP(+) = D-ribulose 5-phosphate + CO2 + NADPH [RHEA:10116]
